Carbohydrate-active enzymes of one genome, by CAZy family (locus or protein name [GenBank protein]).
Glycoside Hydrolases (GH) in 3 proteins; GlycosylTransferases (GT) in 8 proteins; Polysaccharide Lyases (PL) in 3 proteins; Auxiliary Activitys (AA) in 1 proteins; Carbohydrate-Binding Modules (CBM) in 2 proteins

GH16
  PBCVCvsA1_058L [AGE52396.1]
GH46
  PBCVCvsA1_318L [AGE52506.1]
GT2
  PBCVCvsA1_535L [AGE52605.1]
  PBCVCvsA1_060R [AGE52397.1]
  PBCVCvsA1_077R [AGE52404.1]
  PBCVCvsA1_375R [AGE52531.1]
  PBCVCvsA1_247R [AGE52476.1]
GT4
  PBCVCvsA1_611L [AGE52641.1]
GT114
  PBCVCvsA1_039L [AGE52385.1]
GTnc
  PBCVCvsA1_038R [AGE52384.1]
PL14
  PBCVCvsA1_370R (fragment) [AGE52528.1]
  PBCVCvsA1_243L [AGE52474.1]
  PBCVCvsA1_627L [AGE52648.1]
AA15+CBM14
  PBCVCvsA1_380L [AGE52532.1]
CBM2+GH18+GH18
  PBCVCvsA1_200R [AGE52455.1]

This is Paramecium bursaria Chlorella virus CvsA1.